Organism: Aspergillus flavus NRRL3357. Proteins placed by automatic annotation (unreviewed entries).

Sub-pathway: 2-hydroxy-3-oxobutyl phosphate from D-ribulose 5-phosphate
Step 1 of 1: 3,4-dihydroxy-2-butanone-4-phosphate synthase (EC 4.1.99.12). Genes: F9C07_2754 (B8N456)
  D-ribulose 5-phosphate = (2S)-2-hydroxy-3-oxobutyl phosphate + formate + H(+) [RHEA:18457]

Sub-pathway: riboflavin from 2-hydroxy-3-oxobutyl phosphate and 5-amino-6-(D-ribitylamino)uracil
Step 1 of 2: 6,7-dimethyl-8-ribityllumazine synthase (EC 2.5.1.78). Genes: F9C07_3168 (B8N2M0)
  (2S)-2-hydroxy-3-oxobutyl phosphate + 5-amino-6-(D-ribitylamino)uracil = 6,7-dimethyl-8-(1-D-ribityl)lumazine + phosphate + 2 H2O + H(+) [RHEA:26152]

Pathway: riboflavin biosynthesis (cofactor biosynthesis) in Aspergillus flavus NRRL3357.
